A KEGG organism pathway
Organism: Entamoeba invadens (Eukaryotes > Protists > Amoebozoa > Entamoeba)
Projected from a reference pathway through KEGG orthologs, so not all of it need apply to this organism.

[Interactions and regulation (reference wiring, genes placed by orthology)]
- EIN_045230 [RAC1] group (EIN_045230 [RAC1], EIN_084760 [RAC1], EIN_085990 [RAC1], EIN_096340 [RAC1], EIN_118060 [RAC1], EIN_119580 [RAC1], EIN_124150 [RAC1], EIN_143890 [RAC1], EIN_146110 [RAC1], EIN_155700 [RAC1], EIN_192840 [RAC1], EIN_199690 [RAC1], EIN_239490 [RAC1], EIN_240350 [RAC1], EIN_273460 [RAC1], EIN_275820 [RAC1], EIN_282590 [RAC1], EIN_287150 [RAC1], EIN_310030 [RAC1], EIN_329750 [RAC1], EIN_404930 [RAC1], EIN_412190 [RAC1], EIN_424950 [RAC1], EIN_442630 [RAC1], EIN_482130 [RAC1], EIN_485970 [RAC1], EIN_498610 [RAC1], EIN_510720 [RAC1]) activates EIN_082310 [PIK3CA_B_D] group (EIN_082310 [PIK3CA_B_D], EIN_133870 [PIK3CA_B_D], EIN_151380 [PIK3CA_B_D], EIN_229690 [PIK3CA_B_D], EIN_249470 [PIK3CA_B_D]).
- EIN_082310 [PIK3CA_B_D] group indirectly activates EIN_034610 [AKT] group (EIN_034610 [AKT], EIN_095820 [AKT], EIN_185860 [AKT], EIN_229750 [AKT], EIN_371170 [AKT], EIN_371920 [AKT]).

[Genes]
- EIN_325530: cysteine proteinase 1 precursor, putative [K01371; EC 3.4.22.38]
- EIN_045230: Rho GTPase, putative [K04392]
- EIN_084760: RAC GTPase, putative [K04392]
- EIN_085990: RAC GTPase, putative [K04392]
- EIN_096340: hypothetical protein [K04392]
- EIN_118060: hypothetical protein [K04392]
- EIN_119580: RAC GTPase, putative [K04392]
- EIN_124150: RAC GTPase, putative [K04392]
- EIN_143890: Rho GTPase, putative [K04392]
- EIN_146110: hypothetical protein [K04392]
- EIN_155700: Rho GTPase, putative [K04392]
- EIN_192840: RAC GTPase, putative [K04392]
- EIN_199690: rho family gtpase [K04392]
- EIN_239490: Rho GTPase, putative [K04392]
- EIN_240350: Rho GTPase, putative [K04392]
- EIN_273460: hypothetical protein [K04392]
- EIN_275820: Rho GTPase, putative [K04392]
- EIN_282590: Rho GTPase, putative [K04392]
- EIN_287150: Rho GTPase, putative [K04392]
- EIN_310030: Rho GTPase, putative [K04392]
- EIN_329750: Rho GTPase, putative [K04392]
- EIN_404930: RAC GTPase, putative [K04392]
- EIN_412190: Rho GTPase, putative [K04392]
- EIN_424950: RAC GTPase, putative [K04392]
- EIN_442630: RAC GTPase, putative [K04392]
- EIN_482130: Rho GTPase, putative [K04392]
- EIN_485970: RAC GTPase, putative [K04392]
- EIN_498610: Ras family protein [K04392]
- EIN_510720: Rho GTPase, putative [K04392]
- EIN_082310: phosphatidylinositol-4,5-bisphosphate 3-kinase catalytic subunit beta isoform, putative [K00922; EC 2.7.1.153]
- EIN_133870: phosphatidylinositol 3-kinase, putative [K00922; EC 2.7.1.153]
- EIN_151380: phosphatidylinositol 3-kinase, putative [K00922; EC 2.7.1.153]
- EIN_229690: phosphatidylinositol-4,5-bisphosphate 3-kinase catalytic subunit delta isoform, putative [K00922; EC 2.7.1.153]
- EIN_249470: phosphatidylinositol-4,5-bisphosphate 3-kinase catalytic subunit delta isoform, putative [K00922; EC 2.7.1.153]
- EIN_034610: hypothetical protein [K04456; EC 2.7.11.1]
- EIN_095820: hypothetical protein [K04456; EC 2.7.11.1]
- EIN_185860: hypothetical protein [K04456; EC 2.7.11.1]
- EIN_229750: hypothetical protein [K04456; EC 2.7.11.1]
- EIN_371170: hypothetical protein [K04456; EC 2.7.11.1]
- EIN_371920: hypothetical protein [K04456; EC 2.7.11.1]
- EIN_176170: extracellular signal-regulated kinase, putative [K04371; EC 2.7.11.24]

This pathway is Toll-like receptor signaling pathway - Entamoeba invadens.
KEGG pathway eiv04620
Class: Organismal Systems > Immune system

Specific families of pattern recognition receptors are responsible for detecting microbial pathogens and generating innate immune responses. Toll-like receptors (TLRs) are membrane-bound receptors identified as homologs of Toll in Drosophila. Mammalian TLRs are expressed on innate immune cells, such as macrophages and dendritic cells, and respond to the membrane components of Gram-positive or Gram-negative bacteria. Pathogen recognition by TLRs provokes rapid activation of innate immunity by inducing production of proinflammatory cytokines and upregulation of costimulatory molecules. TLR signaling pathways are separated into two groups: a MyD88-dependent pathway that leads to the production of proinflammatory cytokines with quick activation of NF-{kappa}B and MAPK, and a MyD88-independent pathway associated with the induction of IFN-beta and IFN-inducible genes, and maturation of dendritic cells with slow activation of NF-{kappa}B and MAPK.
